MHC class II antigen presentation

Organism: Plasmodium falciparum
Source: Reactome R-PFA-2132295; GO: antigen processing and presentation of exogenous peptide antigen via MHC class II (GO:0019886)

Inferred computationally, by protein orthology, from the curated human pathway; names of forms and residue numbers follow that pathway's proteins.

References, PMID: 15531770, 15224094, 19092054, 9316394, 19703008, 19217269, 11684289, 8689559

Part of: Adaptive Immune System

Steps:

1. MHC class II antigen processing
unfolded antigen -> 3 MHC class II epitopes
Takes place in: lysosomal lumen
Enzyme or catalyst: Cathepsin, cysteine-type endopeptidase activity (EC 3.4.22.-)
Where:
  Cathepsin = any of PMI(65-412), Homologues of CTSF, CTSC(25-134) (PF3D7_0404700), Homologues of CTSE(54-396), Homologues of CTSH(116-335)
  Homologues of CTSF = any of FP2A(271-484), FP2B(271-484)
  Homologues of CTSE(54-396) = any of CTSE(54-396) (PF3D7_0311700), PMI(54-396), CTSE(54-396) (PF3D7_1234400), PMII, PMV, PMX, CTSE(54-396) (PF3D7_1033800), CTSE(54-396) (PF3D7_1465700), PMIX, PMIII, PMIV
  Homologues of CTSH(116-335) = any of CTSH(116-335) (PF3D7_0207300), CTSH(116-335) (PF3D7_0207400), CTSH(116-335) (PF3D7_0207700), CTSH(116-335) (PF3D7_0207800), CTSH(116-335) (PF3D7_0207900), CTSH(116-335) (PF3D7_0208000), CTSH(116-335) (PF3D7_0902800), SERA5, SERA6
References, PMID: 14734116, 16181339, 12742663, 9539769, 10809954, 11813165, 10072072, 1847504

Genes (23): FP2A, FP2B, PF3D7_0207300, PF3D7_0207400, PF3D7_0207700, PF3D7_0207800, PF3D7_0207900, PF3D7_0208000, PF3D7_0311700, PF3D7_0404700, PF3D7_0902800, PF3D7_1033800, PF3D7_1234400, PF3D7_1465700, PMI, PMII, PMIII, PMIV, PMIX, PMV, PMX, SERA5, SERA6